Organism: Jiangella alkaliphila DSM 45079, genome GCF_900105925.1 (Actinomycetota); 24 of 67 orthologous groups of one pathway present.

- DusA, tRNA-dihydrouridine synthase (COG0042; EC 1.3.1.91): BLV05_RS15635 (WP_231948826.1, 381 aa)
- MiaA, tRNA A37 N6-isopentenylltransferase MiaA (COG0324; EC 2.5.1.75): BLV05_RS25000 (WP_046767653.1, 304 aa)
- MiaB, tRNA A37 methylthiotransferase MiaB (COG0621; EC 2.8.4.3): BLV05_RS25070 (WP_046767644.1, 498 aa), BLV05_RS25170 (WP_046767736.1, 467 aa)
- TsaB, tRNA A37 threonylcarbamoyladenosine modification protein TsaB (COG1214): BLV05_RS34930 (WP_046768995.1, 216 aa)
- TsaC, tRNA A37 threonylcarbamoyladenosine synthetase subunit TsaC/SUA5/YrdC (COG0009; EC 2.7.7.87): BLV05_RS13720 (WP_046771348.1, 215 aa)
- TsaD, tRNA A37 threonylcarbamoyltransferase TsaD (COG0533; EC 2.3.1.234): BLV05_RS36380 (WP_046768994.1, 349 aa)
- TsaE, tRNA A37 threonylcarbamoyladenosine biosynthesis protein TsaE (COG0802): BLV05_RS34950 (WP_231948664.1, 164 aa)
- TrmD, tRNA G37 N-methylase TrmD (COG0336; EC 2.1.1.228): BLV05_RS26905 (WP_046772396.1, 260 aa)
- MnmA, tRNA U34 2-thiouridine synthase MnmA/TrmU, contains the PP-loop ATPase domain (COG0482; EC 2.8.1.13): BLV05_RS30900 (WP_046768793.1, 364 aa)
- PcnB, tRNA nucleotidyltransferase/poly(A) polymerase (COG0617; EC 2.7.7.72): BLV05_RS05550 (WP_231948752.1, 488 aa)
- Gcd14, tRNA A58 N-methylase Trm61 (COG2519; EC 2.1.1.220): BLV05_RS20875 (WP_046768453.1, 303 aa)
- SpoU, tRNA G18 (ribose-2'-O)-methylase SpoU (COG0566; EC 2.1.1.34): BLV05_RS07380 (WP_231948772.1, 208 aa), BLV05_RS08360 (WP_046771193.1, 326 aa), BLV05_RS08370 (WP_046771192.1, 261 aa), BLV05_RS09765 (WP_046770321.1, 172 aa), BLV05_RS18015 (WP_231948549.1, 269 aa), BLV05_RS18480 (WP_197683194.1, 292 aa), BLV05_RS20475 (WP_046769269.1, 186 aa)
- TadA, tRNA(Arg) A34 adenosine deaminase TadA (COG0590; EC 3.5.4.33): BLV05_RS04180 (WP_231948733.1, 156 aa), BLV05_RS17450 (WP_046770712.1, 165 aa)
- RluF, tRNA(Tyr)-35 pseudouridylate synthase RluF (COG1187): BLV05_RS20165 (WP_046769221.1, 251 aa)
- TilS, tRNA(Ile)-lysidine synthase TilS/MesJ or tRNA-C32 2-thiocytidine synthase TtcA (COG0037; EC 6.3.4.19;EC 2.8.1.-): BLV05_RS02760 (WP_046766557.1, 360 aa)
- Trm4, tRNA-C34 or C48 C5-methylase Trm4/Trm9 (COG0144; EC:2.1.1.229;EC 2.1.1.-): BLV05_RS20120 (WP_231948569.1, 449 aa)
- TrmA, tRNA/tmRNA/rRNA uracil-C5-methylase, TrmA/RlmC/RlmD family (COG2265; EC 2.1.1.35;EC 2.1.1.189;EC 2.1.1.190): BLV05_RS23140 (WP_231948591.1, 453 aa), BLV05_RS34880 (WP_052762496.1, 392 aa)
- Dcm, tRNA-C38 C5-methylase DNMT2/TRDMT1 (COG0270; EC 2.1.1.204): BLV05_RS02060 (WP_052762074.1, 431 aa)
- CmoM, tRNA-U34 5-carboxymethoxyuridine methylase CmoM (COG2227; EC:2.1.1.-): BLV05_RS07600 (WP_046767993.1, 216 aa), BLV05_RS12305 (WP_046769132.1, 194 aa), BLV05_RS17330 (WP_046769768.1, 210 aa), BLV05_RS21345 (WP_046772297.1, 212 aa), BLV05_RS24935 (WP_046767664.1, 253 aa), BLV05_RS27975 (WP_046771538.1, 196 aa), BLV05_RS33895 (WP_172860754.1, 185 aa), BLV05_RS36620 (WP_052762536.1, 220 aa)
- TapT, tRNA-U47 aminocarboxypropyltransferase TapT (COG1187; EC:2.5.1.25): BLV05_RS20165 (WP_046769221.1, 251 aa)
- TrmL, tRNA(Leu) C34 or U34 (ribose-2'-O)-methylase TrmL, contains SPOUT domain (COG0219; EC 2.1.1.207): BLV05_RS25330 (WP_046767601.1, 153 aa)
- TrmR, tRNA 5-hydroxyU34 O-methylase TrmR/YrrM (COG4122; EC 2.1.1.-): BLV05_RS12670 (WP_267884871.1, 192 aa), BLV05_RS33745 (WP_052762943.1, 348 aa)
- TruA, tRNA-U38,U39,U40 pseudouridine synthase TruA (COG0101; EC 5.4.99.12): BLV05_RS35135 (WP_172860759.1, 289 aa)
- TruB, tRNA-U55 pseudouridine synthase TruB (COG0130; EC 5.4.99.25): BLV05_RS25400 (WP_046767590.1, 290 aa)
Not found in this genome: MiaE (COG4445), TcdA (COG1179), Bud32 (COG3642), Pcc1 (COG2892), Trm11 (COG1041), TrmB (COG0220), MnmC (COG4121), MnmE (COG0486), MnmG (COG0445), QueA (COG0809), QueC (COG0603), QueD (COG0720), QueE (COG0602), QueFC (COG0780), QueG (COG1600), CCA1 (COG1746), Cgi121 (COG1617), Pus10 (COG1258), SEN2 (COG1676), SelU (COG2603), Tan1 (COG1818), Tgt (COG0343), Thg1 (COG4021), TiaS (COG1571), TmcA (COG1444), TmcAL (COG1323), Trl1 (COG5324), Trm5 (COG2520), Trm7 (COG0293), TrmFO (COG1206), TrmJ (COG0565), CmoB (COG0500), TrmK (COG2384), TrmN6 (COG4123), TrmO (COG1720), TrmY (COG1901), Trm1 (COG1867), Trm10 (COG2419), Trm14 (COG0116), TruD (COG0585), Tyw1 (COG0731), Tyw3 (COG1590),  (COG2117)

Pathway or system: tRNA modification.
